Asparagine biosynthesis in Methanofervidicoccus A16

Genome GCF_003351865.1 (Euryarchaeota); 1 of 2 orthologous groups present.

- AsnB, Asparagine synthetase B (glutamine-hydrolyzing) (COG0367; EC 6.3.5.4): CFE53_RS01700 (WP_148120180.1, 628 aa), CFE53_RS06820 (WP_148121090.1, 522 aa)
Not found in this genome: AsnA (COG2502)
